Pyrimidine metabolism - Peteryoungia desertarenae
KEGG pathway pdes00240
Organism: Peteryoungia desertarenae (Prokaryotes > Bacteria > Alphaproteobacteria > Peteryoungia)
Genes are placed on KEGG's reference pathway by orthology. The organism may not use every step.
Only part of this genome's gene assignments is listed here.
Class: Metabolism > Nucleotide metabolism

Pyrimidine degradation, uracil => beta-alanine, thymine => 3-aminoisobutanoate (module M00046, complete in this genome)
1) Uracil <=> 5,6-Dihydrouracil. 5,6-Dihydrouracil + NAD+ <=> Uracil + NADH + H+ (R00977, EC 1.3.1.1). Catalysed by dihydropyrimidine dehydrogenase (NAD+) subunit PreT: FE840_016755; dihydropyrimidine dehydrogenase (NAD+) subunit PreA: preA (FE840_016760).
2) 5,6-Dihydrouracil <=> 3-Ureidopropionate. 5,6-Dihydrouracil + H2O <=> 3-Ureidopropionate (R02269, EC 3.5.2.2). Catalysed by dihydropyrimidinase: hydA (FE840_016785).
3) 3-Ureidopropionate => beta-Alanine. 3-Ureidopropionate + H2O <=> beta-Alanine + CO2 + Ammonia (R00905, EC 3.5.1.6). Catalysed by beta-ureidopropionase / N-carbamoyl-L-amino-acid hydrolase: FE840_016780.
4) New starting compound: Thymine <=> (R)-5,6-Dihydrothymine. (R)-5,6-Dihydrothymine + NAD+ <=> Thymine + NADH + H+ (R11026, EC 1.3.1.1). Catalysed by dihydropyrimidine dehydrogenase (NAD+) subunit PreT: FE840_016755; dihydropyrimidine dehydrogenase (NAD+) subunit PreA: preA.
5) (R)-5,6-Dihydrothymine <=> (R)-3-Ureidoisobutyrate. (R)-5,6-Dihydrothymine + H2O <=> (R)-3-Ureidoisobutyrate (R03055, EC 3.5.2.2). Catalysed by dihydropyrimidinase: hydA.
6) (R)-3-Ureidoisobutyrate => (R)-3-Amino-2-methylpropanoate. (R)-3-Ureidoisobutyrate + H2O <=> (R)-3-Amino-2-methylpropanoate + CO2 + Ammonia (R04666, EC 3.5.1.6). Catalysed by beta-ureidopropionase / N-carbamoyl-L-amino-acid hydrolase: FE840_016780.

Pyrimidine ribonucleotide biosynthesis, UMP => UDP/UTP,CDP/CTP (module M00052, complete in this genome)
1) UMP <=> UDP. ATP + UMP <=> ADP + UDP (R00158, EC 2.7.4.22). Catalysed by uridylate kinase: FE840_012830.
2) UDP <=> UTP. ATP + UDP <=> ADP + UTP (R00156, EC 2.7.4.6). Catalysed by nucleoside-diphosphate kinase: ndk (FE840_010965).
3) UTP => CTP. ATP + UTP + Ammonia <=> ADP + Orthophosphate + CTP (R00571, EC 6.3.4.2). Catalysed by CTP synthase: FE840_013025. Alternatively: ATP + UTP + L-Glutamine + H2O <=> ADP + Orthophosphate + CTP + L-Glutamate (R00573, EC 6.3.4.2). Catalysed by CTP synthase: FE840_013025.
4) CTP <=> CDP. ATP + CDP <=> ADP + CTP (R00570, EC 2.7.4.6). Catalysed by nucleoside-diphosphate kinase: ndk.

De novo pyrimidine biosynthesis, glutamine (+ PRPP) => UMP (module M00051, partly present)
1) L-Glutamine => Carbamoyl phosphate. 2 ATP + L-Glutamine + HCO3- + H2O <=> 2 ADP + Orthophosphate + L-Glutamate + Carbamoyl phosphate (R00575, EC 6.3.5.5). Catalysed by carbamoyl-phosphate synthase large subunit: carB (FE840_015995); carbamoyl-phosphate synthase small subunit: carA (FE840_015940).
2) Carbamoyl phosphate => N-Carbamoyl-L-aspartate. Carbamoyl phosphate + L-Aspartate <=> Orthophosphate + N-Carbamoyl-L-aspartate (R01397, EC 2.1.3.2). Catalysed by aspartate carbamoyltransferase catalytic subunit: FE840_011655.
3) N-Carbamoyl-L-aspartate <=> (S)-Dihydroorotate. (S)-Dihydroorotate + H2O <=> N-Carbamoyl-L-aspartate (R01993, EC 3.5.2.3). Catalysed by dihydroorotase: pyrC (FE840_006715), FE840_011650.
4) (S)-Dihydroorotate <=> Orotate. (S)-Dihydroorotate + Quinone <=> Orotate + Hydroquinone (R01868, EC 1.3.5.2). Catalysed by dihydroorotate dehydrogenase: FE840_006910.
5) Orotate + 5-Phospho-alpha-D-ribose 1-diphosphate <=> Orotidine 5'-phosphate. Orotidine 5'-phosphate + Diphosphate <=> Orotate + 5-Phospho-alpha-D-ribose 1-diphosphate (R01870, EC 2.4.2.10). Catalysed by orotate phosphoribosyltransferase: FE840_006725.
6) Orotidine 5'-phosphate => UMP. Orotidine 5'-phosphate <=> UMP + CO2 (R00965, EC 4.1.1.23). Catalysed by orotidine-5'-phosphate decarboxylase: pyrF (FE840_006140).

Pyrimidine deoxyribonucleotide biosynthesis, UDP => dTTP (module M00938, partly present)
1) UDP => dUDP. dUDP + Thioredoxin disulfide + H2O <=> Thioredoxin + UDP (R02018, EC 1.17.4.1). Catalysed by ribonucleoside-diphosphate reductase alpha chain: FE840_012240.
2) dUDP <=> dUTP. ATP + dUDP <=> ADP + dUTP (R02331, EC 2.7.4.6). Catalysed by nucleoside-diphosphate kinase: ndk.
3) dUTP => dUMP. dUTP + H2O <=> dUMP + Diphosphate (R02100, EC 3.6.1.23). Catalysed by dUTP diphosphatase: dut (FE840_006215).
4) dUMP => dTMP. dUMP + 5,10-Methylenetetrahydrofolate <=> Dihydrofolate + dTMP (R02101, EC 2.1.1.45). Catalysed by thymidylate synthase: FE840_015320.
5) dTMP => dTDP. ATP + dTMP <=> ADP + dTDP (R02094, EC 2.7.4.9). Catalysed by dTMP kinase: FE840_013545.
6) dTDP <=> dTTP. ATP + dTDP <=> ADP + dTTP (R02093, EC 2.7.4.6). Catalysed by nucleoside-diphosphate kinase: ndk.

Deoxyribonucleotide biosynthesis, ADP/GDP/CDP/UDP => dATP/dGTP/dCTP/dUTP (module M00053, partly present)
1) ADP => dADP. dADP + Thioredoxin disulfide + H2O <=> Thioredoxin + ADP (R02017, EC 1.17.4.1). Catalysed by ribonucleoside-diphosphate reductase alpha chain: FE840_012240.
2) dADP => dATP. ATP + dADP <=> ADP + dATP (R01137, EC 2.7.4.6). Catalysed by nucleoside-diphosphate kinase: ndk.
3) New starting compound: GDP => dGDP. dGDP + Thioredoxin disulfide + H2O <=> GDP + Thioredoxin (R02019, EC 1.17.4.1). Catalysed by ribonucleoside-diphosphate reductase alpha chain: FE840_012240.
4) dGDP => dGTP. ATP + dGDP <=> ADP + dGTP (R01857, EC 2.7.4.6). Catalysed by nucleoside-diphosphate kinase: ndk.
5) New starting compound: CDP => dCDP. dCDP + Thioredoxin disulfide + H2O <=> Thioredoxin + CDP (R02024, EC 1.17.4.1). Catalysed by ribonucleoside-diphosphate reductase alpha chain: FE840_012240.
6) dCDP <=> dCTP. ATP + dCDP <=> ADP + dCTP (R02326, EC 2.7.4.6). Catalysed by nucleoside-diphosphate kinase: ndk.
7) New starting compound: UDP => dUDP. Reaction R02018 (FE840_012240), as in step 1 of module M00938.
8) dUDP <=> dUTP. Reaction R02331 (ndk), as in step 2 of module M00938.

Further reactions
- Uracil => UMP. UMP + Diphosphate <=> Uracil + 5-Phospho-alpha-D-ribose 1-diphosphate (R00966, EC 2.4.2.9). Catalysed by uracil phosphoribosyltransferase: upp (FE840_005680).
- UMP => Uridine. UMP + H2O <=> Uridine + Orthophosphate (R00963, EC 3.1.3.5). Catalysed by 5'/3'-nucleotidase: surE (FE840_012530); 5'-nucleotidase / UDP-sugar diphosphatase: FE840_000210.
- Uracil <=> Pseudouridine 5'-phosphate. Uracil + D-Ribose 5-phosphate <=> Pseudouridine 5'-phosphate + H2O (R01055, EC 4.2.1.70). Catalysed by pseudouridylate synthase: FE840_014760.
- dUMP => dUDP. ATP + dUMP <=> ADP + dUDP (R02098, EC 2.7.4.9). Catalysed by dTMP kinase: FE840_013545.
- dUMP => Deoxyuridine. dUMP + H2O <=> Deoxyuridine + Orthophosphate (R02102, EC 3.1.3.5, 3.1.3.89). Catalysed by 5'/3'-nucleotidase: surE; 5'-nucleotidase: FE840_010655; 5'-nucleotidase / UDP-sugar diphosphatase: FE840_000210.
- Deoxyuridine <=> Uracil. Deoxyuridine + Orthophosphate <=> Uracil + 2-Deoxy-D-ribose 1-phosphate (R02484, EC 2.4.2.4). Catalysed by thymidine phosphorylase: deoA (FE840_005690).
- dTMP => Thymidine. dTMP + H2O <=> Thymidine + Orthophosphate (R01569, EC 3.1.3.5, 3.1.3.89). Catalysed by 5'/3'-nucleotidase: surE; 5'-nucleotidase: FE840_010655; 5'-nucleotidase / UDP-sugar diphosphatase: FE840_000210.
- Thymidine <=> Thymine + 2-Deoxy-D-ribose 1-phosphate. Thymidine + Orthophosphate <=> Thymine + 2-Deoxy-D-ribose 1-phosphate (R01570, EC 2.4.2.4). Catalysed by thymidine phosphorylase: deoA.
- dTTP => dTMP. dTTP + H2O <=> dTMP + Diphosphate (R11323, EC 3.6.1.9). Catalysed by nucleoside triphosphate diphosphatase: mazG (FE840_013220).
- UTP => UMP. UTP + H2O <=> UMP + Diphosphate (R00662, EC 3.6.1.9). Catalysed by nucleoside triphosphate diphosphatase: mazG.
- CTP => CMP. CTP + H2O <=> CMP + Diphosphate (R00515, EC 3.6.1.9). Catalysed by nucleoside triphosphate diphosphatase: mazG.
- Cytosine => Uracil. Cytosine + H2O <=> Uracil + Ammonia (R00974, EC 3.5.4.1). Catalysed by cytosine/creatinine deaminase: FE840_019140.
- CMP => Cytidine. CMP + H2O <=> Cytidine + Orthophosphate (R00511, EC 3.1.3.5). Catalysed by 5'/3'-nucleotidase: surE; 5'-nucleotidase / UDP-sugar diphosphatase: FE840_000210.
- CMP <=> CDP. ATP + CMP <=> ADP + CDP (R00512, EC 2.7.4.25). Catalysed by CMP/dCMP kinase: FE840_005195.
- dCMP => Deoxycytidine. dCMP + H2O <=> Deoxycytidine + Orthophosphate (R01664, EC 3.1.3.5, 3.1.3.89). Catalysed by 5'/3'-nucleotidase: surE; 5'-nucleotidase: FE840_010655; 5'-nucleotidase / UDP-sugar diphosphatase: FE840_000210.
- dCMP <=> dCDP. ATP + dCMP <=> ADP + dCDP (R01665, EC 2.7.4.25). Catalysed by CMP/dCMP kinase: FE840_005195.
- 2'-Deoxy-5-hydroxymethylcytidine-5'-diphosphate => 2'-Deoxy-5-hydroxymethylcytidine-5'-triphosphate. 2'-Deoxy-5-hydroxymethylcytidine-5'-diphosphate + ATP <=> 2'-Deoxy-5-hydroxymethylcytidine-5'-triphosphate + ADP (R00139, EC 2.7.4.6). Catalysed by nucleoside-diphosphate kinase: ndk.
- Deoxycytidine => Deoxyuridine. Deoxycytidine + H2O <=> Deoxyuridine + Ammonia (R02485, EC 3.5.4.5). Catalysed by cytidine deaminase: FE840_005705.
- dCTP => dUTP. dCTP + H2O <=> dUTP + Ammonia (R02325, EC 3.5.4.13). Catalysed by dCTP deaminase: FE840_006860.
- Cytidine => Uridine. Cytidine + H2O <=> Uridine + Ammonia (R01878, EC 3.5.4.5). Catalysed by cytidine deaminase: FE840_005705.
- 5-Methylcytosine => Thymine. 5-Methylcytosine + H2O <=> Thymine + Ammonia (R01411, EC 3.5.4.1). Catalysed by cytosine/creatinine deaminase: FE840_019140.
- 2',3'-Cyclic UMP => 3'-UMP. 2',3'-Cyclic UMP + H2O <=> 3'-UMP (R03538, EC 3.1.4.16). Catalysed by 2',3'-cyclic-nucleotide 2'-phosphodiesterase / 3'-nucleotidase: FE840_012340; 2',3'-cyclic-nucleotide 2'-phosphodiesterase: FE840_017385.
- 3'-UMP => Uridine. 3'-UMP + H2O <=> Uridine + Orthophosphate (R01877, EC 3.1.3.6). Catalysed by 2',3'-cyclic-nucleotide 2'-phosphodiesterase / 3'-nucleotidase: FE840_012340; 5'/3'-nucleotidase: surE.
- 2',3'-Cyclic CMP => 3'-CMP. 2',3'-Cyclic CMP + H2O <=> 3'-CMP (R03929, EC 3.1.4.16). Catalysed by 2',3'-cyclic-nucleotide 2'-phosphodiesterase / 3'-nucleotidase: FE840_012340; 2',3'-cyclic-nucleotide 2'-phosphodiesterase: FE840_017385.
- 3'-CMP => Cytidine. 3'-CMP + H2O <=> Cytidine + Orthophosphate (R02370, EC 3.1.3.6). Catalysed by 2',3'-cyclic-nucleotide 2'-phosphodiesterase / 3'-nucleotidase: FE840_012340; 5'/3'-nucleotidase: surE.

Modules complete in this genome
- Pyrimidine degradation, uracil => beta-alanine, thymine => 3-aminoisobutanoate (M00046)
- Pyrimidine ribonucleotide biosynthesis, UMP => UDP/UTP,CDP/CTP (M00052)
